Organism: Avibacterium paragallinarum FARPER-174, genome GCF_003864155.1 (Gammaproteobacteria); 2 of 8 orthologous groups of one pathway present.

- CysE, Serine acetyltransferase (COG1045; EC 2.3.1.30): EIA51_RS10395 (WP_046097227.1, 263 aa)
- CysK, Cysteine synthase (COG0031; EC 2.5.1.47): EIA51_RS02715 (WP_035687685.1, 315 aa)
Not found in this genome: CysN (COG2895), MET3 (COG2046), CysC (COG0529), CysH (COG0175), CysJ (COG0369), CysI (COG0155)

Pathway or system: Cysteine biosynthesis.
